Ca-dependent events

Organism: Danio rerio
Source: Reactome R-DRE-111996

Inferred computationally, by protein orthology, from the curated human pathway; names of forms and residue numbers follow that pathway's proteins.

References, PMID: 11162741, 17697045, 16076488, 18083096

Parent pathway: PLC beta mediated events
Contains the pathways:
- CaM pathway
- phospho-PLA2 pathway

Participating genes (sub-pathways included) (17): E7FDV3, adcy1b, adcy2b, adcy5, adcy6a, adcy8, grk3, mapk1, pde1a, pla2g4aa, prkacab, prkacba, prkar1aa, prkar1b, prkar2aa, prkcaa, prkcda